Pathway: Biosynthesis of type II polyketide products - Catellatospora sp. IY07-71
KEGG pathway cati01057
Organism: Catellatospora sp. IY07-71 (Prokaryotes > Bacteria > Actinomycetota > Catellatospora)
The steps and any description are KEGG's general ones. This genome's genes are matched to them by orthology.
Class: Metabolism > Metabolism of terpenoids and polyketides

Reactions
- 6-Methylpretetramide => 4-Hydroxy-6-methylpretetramide. 6-Methylpretetramide + NADPH + Oxygen + H+ <=> 4-Hydroxy-6-methylpretetramide + NADP+ + H2O (R05463, EC 1.14.13.232). Catalysed by 6-methylpretetramide 4-monooxygenase: CS0771_73100.
- Tetracycline => Chlortetracycline. Tetracycline + FADH2 + Cl- + Oxygen + H+ <=> Chlortetracycline + FAD + 2 H2O (R11478, EC 1.14.19.49). Catalysed by tetracycline 7-halogenase / FADH2 O2-dependent halogenase: prnC (CS0771_15270), CS0771_15280, CS0771_15290.
- Nonaketamide monocyclic intermediate <=> Nonaketamide tricyclic intermediate (R09188). Catalysed by cyclase: CS0771_73090.
- 7,9,12-Decaketide intermediate 3 <=> Deoxynogalonate (R09325). Catalysed by cyclase: CS0771_73090.
- 7,9,12-Decaketide intermediate 6 <=> 12-Deoxyaklanonic acid (R09326). Catalysed by cyclase: CS0771_73090.
- 7,12-Decaketide intermediate 1 <=> Decaketide tricyclic intermediate (R09350). Catalysed by cyclase: CS0771_73090.
